Pathway: Starch and sucrose metabolism - Bifidobacterium indicum
KEGG pathway bii00500
Organism: Bifidobacterium indicum (Prokaryotes > Bacteria > Actinomycetota > Bifidobacterium)
The steps and any description are KEGG's general ones. This genome's genes are matched to them by orthology.
Class: Metabolism > Carbohydrate metabolism

[Reactions]
  D-Glucose 1-phosphate => UDP-glucose. UTP + D-Glucose 1-phosphate <=> Diphosphate + UDP-glucose (R00289, EC 2.7.7.9). Catalysed by UTP--glucose-1-phosphate uridylyltransferase: BINDI_0586.
  D-Glucose 1-phosphate <=> D-Glucose 6-phosphate (R08639, EC 5.4.2.2). Catalysed by phosphoglucomutase: BINDI_1048.
  alpha,alpha-Trehalose => D-Glucose + beta-D-Glucose 1-phosphate. alpha,alpha-Trehalose + Orthophosphate <=> D-Glucose + beta-D-Glucose 1-phosphate (R02727, EC 2.4.1.64). Catalysed by alpha,alpha-trehalose phosphorylase: BINDI_0106.
  D-Glucose 6-phosphate <=> D-Fructose 6-phosphate (R00771, EC 5.3.1.9). Catalysed by glucose-6-phosphate isomerase: BINDI_0236.
  UDP-glucose + D-Glucose 6-phosphate => alpha,alpha'-Trehalose 6-phosphate. UDP-glucose + alpha-D-Glucose 6-phosphate <=> UDP + alpha,alpha'-Trehalose 6-phosphate (R02737, EC 2.4.1.15). Catalysed by trehalose 6-phosphate synthase/phosphatase: BINDI_0071.
  alpha,alpha'-Trehalose 6-phosphate => alpha,alpha-Trehalose. alpha,alpha'-Trehalose 6-phosphate + H2O <=> alpha,alpha-Trehalose + Orthophosphate (R02778, EC 3.1.3.12). Catalysed by trehalose 6-phosphate synthase/phosphatase: BINDI_0071.
  Cellobiose => D-Glucose. Cellobiose + H2O <=> 2 D-Glucose (R00306, EC 3.2.1.21). Catalysed by beta-glucosidase: BINDI_0845, BINDI_1380, BINDI_1381, BINDI_0334; beta-glucosidase: BINDI_0100.
  Cellodextrin => Cellobiose + D-Glucose. Cellodextrin + (n-2) H2O <=> (n-2) D-Glucose + Cellobiose (R02887, EC 3.2.1.21). Catalysed by beta-glucosidase: BINDI_0845, BINDI_1380, BINDI_1381, BINDI_0334; beta-glucosidase: BINDI_0100.
  Maltose => D-Glucose. Maltose + H2O <=> 2 D-Glucose (R00028, EC 3.2.1.20). Catalysed by alpha-glucosidase: BINDI_0090.
  Dextrin => D-Glucose. Dextrin + H2O <=> D-Glucose + Dextrin (R01791, EC 3.2.1.10). Catalysed by oligo-1,6-glucosidase: BINDI_0070.
  Sucrose => D-Glucose + D-Fructose. Sucrose + H2O <=> D-Fructose + D-Glucose (R00801, EC 3.2.1.10, 3.2.1.20, 3.2.1.26). Catalysed by oligo-1,6-glucosidase: BINDI_0070; alpha-glucosidase: BINDI_0090; beta-fructofuranosidase: BINDI_0361.
  D-Fructose => D-Fructose 6-phosphate. ATP + D-Fructose <=> ADP + D-Fructose 6-phosphate (R00760, EC 2.7.1.4). Catalysed by fructokinase: BINDI_0406.
  Sucrose 6-phosphate => D-Fructose + D-Glucose 6-phosphate. Sucrose 6-phosphate + H2O <=> D-Fructose + D-Glucose 6-phosphate (R03921, EC 3.2.1.26). Catalysed by beta-fructofuranosidase: BINDI_0361.
  Isomaltose => D-Glucose. Isomaltose + H2O <=> alpha-D-Glucose + D-Glucose (R01718, EC 3.2.1.10). Catalysed by oligo-1,6-glucosidase: BINDI_0070.
  beta-D-Glucoside => D-Glucose. beta-D-Glucoside + H2O <=> D-Glucose + ROH (R03527, EC 3.2.1.21). Catalysed by beta-glucosidase: BINDI_0845, BINDI_1380, BINDI_1381, BINDI_0334; beta-glucosidase: BINDI_0100.
